Inorganic Ion Transport and Metabolism in Porphyrobacter colymbi JCM 18338
Subsystem of EMBL GEMs Porphyrobacter colymbi JCM 18338, a genome-scale metabolic model of Porphyrobacter colymbi JCM 18338. It holds 28 reactions and 17 genes.
The model file names no subsystems; reactions are grouped by the subsystem or pathway that their identifiers have in BiGG, VMH, KEGG or MetaCyc, so a group may be only a fragment of its pathway.

- H+ [cytosol] + 2 Chloride [periplasm] -> 2 Chloride [cytosol] + H+ [periplasm]. Chloride transport out via proton antiport (2:1) (periplasm), no gene assigned.
- Co2+ [cytosol] + H+ [periplasm] -> H+ [cytosol] + Co2+ [periplasm]. Cobalt (Co+2) transport out via proton antiport (periplasm), encoded by WP_086737136.1 or WP_086741024.1.
- 4 Cu+ + 4 H+ + O2 -> 4 Cu2+ + 2 H2O in the periplasm. Cuprous Oxidase (Cu+1) (EC 1.16.3), encoded by WP_086736016.1 or WP_086740557.1.
- Reduced FMN + Isethionic acid + O2 -> FMN + Glycolaldehyde + H+ + H2O + Sulfite in the cytosol. FMNH2-dependent monooxygenase (EC 1.14.14.5), encoded by WP_086733709.1.
- Reduced FMN + Methanesulfonate + O2 -> Formaldehyde + FMN + H+ + H2O + Sulfite in the cytosol. FMNH2-dependent monooxygenase (methanesulfonate) (EC 1.14.14.5), encoded by WP_086733709.1.
- Ethanesulfonate + Reduced FMN + O2 -> Acetaldehyde + FMN + H+ + H2O + Sulfite in the cytosol. FMNH2-dependent monooxygenase (ethanesulfonate), encoded by WP_086733709.1.
- Butanesulfonate + Reduced FMN + O2 -> Butanal + FMN + H+ + H2O + Sulfite in the cytosol. FMNH2-dependent monooxygenase (butanesulfonate) (EC 1.14.14.5), encoded by WP_086733709.1.
- Reduced FMN + O2 + Sulfoacetate -> FMN + Glyoxylate + H+ + H2O + Sulfite in the cytosol. FMNH2-dependent monooxygenase (sulfoacetate), encoded by WP_086733709.1.
- ATP [cytosol] + H2O [cytosol] + Fe2+ [periplasm] -> ADP [cytosol] + Fe2+ [cytosol] + H+ [cytosol] + Phosphate [cytosol]. Iron (II) transport via ABC system (periplasm), encoded by WP_086734122.1 or WP_086738154.1.
- ATP [cytosol] + H2O [cytosol] + Fe-enterobactin [periplasm] -> ADP [cytosol] + Fe-enterobactin [cytosol] + H+ [cytosol] + Phosphate [cytosol]. Fe-enterobactin transport via ABC system (periplasm) (EC 3.6.3.34), no gene assigned.
- FADH2 + 2 Fe-enterobactin -> 2 Enterochelin + FAD + 2 Fe2+ + 2 H+ in the cytosol. Fe-enterobactin reduction (Fe(III)-unloading), no gene assigned.
- Enterochelin [periplasm] + H+ [periplasm] -> H+ [cytosol] + Enterochelin [extracellular space]. Enterochelin transport (secretion periplasm), encoded by WP_086737704.1.
- 4 Fe2+ + 4 H+ + O2 -> 4 Fe3+ + 2 H2O in the periplasm. Ferroxidase (EC 1.16.3.1), encoded by WP_086736016.1 or WP_086740557.1.
- ATP [cytosol] + H2O [cytosol] + Fe3+ [periplasm] -> ADP [cytosol] + Fe3+ [cytosol] + H+ [cytosol] + Phosphate [cytosol]. Iron (III) transport via ABC system (periplasm to cytoplasm) (EC 3.6.3.30), encoded by WP_086736623.1 and WP_086736625.1 and WP_086737107.1.
- Mn2+ [cytosol] + H+ [periplasm] -> H+ [cytosol] + Mn2+ [periplasm]. Manganese (Mn+2) transport out via proton antiport (periplasm), encoded by WP_086737136.1 or WP_086741024.1.
- ATP [cytosol] + H2O [cytosol] + Molybdate [periplasm] -> ADP [cytosol] + H+ [cytosol] + Molybdate [cytosol] + Phosphate [cytosol]. Molybdate transport via ABC system (periplasm) (EC 3.6.3.29), no gene assigned.
- Sodium [cytosol] + H+ [periplasm] -> H+ [cytosol] + Sodium [periplasm]. Sodium transport out via proton antiport (cytoplasm to periplasm), encoded by WP_086733428.1 or WP_086734540.1.
- Ammonium [periplasm] <-> Ammonium [cytosol]. Ammonia reversible transport (periplasm), encoded by WP_086737360.1 (can also be spontaneous).
- Nickel [cytosol] + H+ [periplasm] -> H+ [cytosol] + Nickel [periplasm]. Nickle (Ni+2) transport out via proton antiport (periplasm), encoded by WP_086737136.1 or WP_086741024.1.
- Nitrite [cytosol] + Nitrate [periplasm] -> Nitrate [cytosol] + Nitrite [periplasm]. Nitrate transport in via nitrite antiport (periplasm), no gene assigned.
- O2 [periplasm] <-> O2 [cytosol]. O2 transport via diffusion (periplasm), spontaneous (no gene).
- H+ [periplasm] + Sulfate [periplasm] -> H+ [cytosol] + Sulfate [cytosol]. Sulfate transport in via proton symport (periplasm to cytoplasm), no gene assigned.
- Cadmium [cytosol] + H+ [periplasm] -> H+ [cytosol] + Cadmium [periplasm]. Cadmium (Cd+2) transport out via proton antiport (periplasm), encoded by WP_086737136.1 or WP_086741024.1.
- Cadmium [periplasm] -> Cadmium [cytosol]. Cadmium (+2) transport in via permease (no H+), no gene assigned.
- H+ [periplasm] + Potassium [periplasm] -> H+ [cytosol] + Potassium [cytosol]. Potassium transport in via proton symport (periplasm), encoded by WP_086733618.1 or WP_086739299.1.
- Potassium [cytosol] + H+ [periplasm] -> H+ [cytosol] + Potassium [periplasm]. Potassium transport out via proton antiport (periplasm), encoded by WP_086733428.1 or WP_086734710.1.
- Zinc [cytosol] + H+ [periplasm] -> H+ [cytosol] + Zinc [periplasm]. Zinc (Zn+2) transport out via proton antiport (periplasm), encoded by WP_086737136.1 or WP_086741024.1.
- Zinc [periplasm] -> Zinc [cytosol]. Zinc transport in via permease (no H+), no gene assigned.

Genes: WP_086737136.1, WP_086741024.1, WP_086736016.1, WP_086740557.1, WP_086733709.1, WP_086734122.1, WP_086738154.1, WP_086736623.1, WP_086736625.1, WP_086737107.1, WP_086737704.1, WP_086733618.1, WP_086739299.1, WP_086733428.1, WP_086734710.1, WP_086734540.1, WP_086737360.1